A KEGG organism pathway
Organism: Peribacillus psychrosaccharolyticus (Prokaryotes > Bacteria > Bacilli > Peribacillus)
Derived from the reference map by orthology, which does not show that the pathway is active here.

Reactions:
* 1-Hydroxymethylnaphthalene => 1-Naphthaldehyde. 1-Hydroxymethylnaphthalene + NAD+ <=> 1-Naphthaldehyde + NADH + H+ (R06917, EC 1.1.1.1). Catalysed by alcohol dehydrogenase: I6J18_03875; S-(hydroxymethyl)glutathione dehydrogenase / alcohol dehydrogenase: I6J18_04900, I6J18_10675; acetaldehyde dehydrogenase / alcohol dehydrogenase: adhE (I6J18_17585); alcohol dehydrogenase, propanol-preferring: I6J18_03875, adhP (I6J18_11085), adhP (I6J18_11985).
* (2-Naphthyl)methanol => 2-Naphthaldehyde. (2-Naphthyl)methanol + NAD+ <=> 2-Naphthaldehyde + NADH + H+ (R06927, EC 1.1.1.1). Catalysed by alcohol dehydrogenase: I6J18_03875; S-(hydroxymethyl)glutathione dehydrogenase / alcohol dehydrogenase: I6J18_04900, I6J18_10675; acetaldehyde dehydrogenase / alcohol dehydrogenase: adhE; alcohol dehydrogenase, propanol-preferring: I6J18_03875, adhP.

Name of this pathway: Naphthalene degradation - Peribacillus psychrosaccharolyticus
KEGG pathway ppsr00626
Class: Metabolism > Xenobiotics biodegradation and metabolism
